EMBL GEMs Xenophilus azovorans DSM 13620: Oxidative Phosphorylation
Organism: Xenophilus azovorans DSM 13620
30 reactions and 53 genes.
The model file names no subsystems; reactions are grouped by the subsystem or pathway that their identifiers have in BiGG, VMH, KEGG or MetaCyc, so a group may be only a fragment of its pathway.

reaction | equation | compartment | EC | gene rule | PMID
ATP synthase (four protons for one ATP) (periplasm) | ADP [cytosol] + Phosphate [cytosol] + 4 H+ [periplasm] -> ATP [cytosol] + 3 H+ [cytosol] + H2O [cytosol] | several | 3.6.3.14 | WP_038200323.1 and WP_038200324.1 and WP_038200325.1 and WP_038200327.1 and WP_038200329.1 and WP_038200331.1 and WP_038200333.1 and WP_038200389.1 | -
Calcium transport via ABC system | ATP [cytosol] + H2O [cytosol] + Calcium [extracellular space] -> ADP [cytosol] + Calcium [cytosol] + H+ [cytosol] + Phosphate [cytosol] | several | 3.6.3.8 | WP_051953577.1 | -
Cytochrome oxidase bd (ubiquinol-8: 2 protons) | 2 H+ [cytosol] + 0.5 O2 [cytosol] + Ubiquinol-8 [cytosol] -> H2O [cytosol] + Ubiquinone-8 [cytosol] + 2 H+ [extracellular space] | several | - | WP_038218224.1 and WP_051954107.1 | -
Cytochrome oxidase bd (ubiquinol-8: 2 protons) (periplasm) | 2 H+ [cytosol] + 0.5 O2 [cytosol] + Ubiquinol-8 [cytosol] -> H2O [cytosol] + Ubiquinone-8 [cytosol] + 2 H+ [periplasm] | several | - | WP_038218224.1 and WP_051954107.1 | -
Cytochrome oxidase bo3 (ubiquinol-8: 4 protons) (periplasm) | 4 H+ [cytosol] + 0.5 O2 [cytosol] + Ubiquinol-8 [cytosol] -> H2O [cytosol] + Ubiquinone-8 [cytosol] + 4 H+ [periplasm] | several | - | WP_038216838.1 and WP_038216840.1 and WP_038216843.1 and WP_084217481.1 | -
Glycerol-3-phosphate dehydrogenase (ubiquinone-8) | Glycerol 3-phosphate + Ubiquinone-8 -> Dihydroxyacetone phosphate + Ubiquinol-8 | cytosol | - | WP_038210077.1 | -
Glucose dehydrogenase (ubiquinone-8 as acceptor) | Ubiquinone-8 [cytosol] + D-Glucose [extracellular space] + H2O [extracellular space] -> Ubiquinol-8 [cytosol] + D-Gluconate [extracellular space] + H+ [extracellular space] | several | - | WP_038216754.1 | -
Glucose dehydrogenase (ubiquinone-8 as acceptor) (periplasm) | Ubiquinone-8 [cytosol] + D-Glucose [periplasm] + H2O [periplasm] -> Ubiquinol-8 [cytosol] + D-Gluconate [periplasm] + H+ [periplasm] | several | - | WP_038211525.1 or WP_038216754.1 or WP_084217126.1 | -
L-Lactate dehydrogenase (ubiquinone) | L-Lactate + Ubiquinone-8 -> Pyruvate + Ubiquinol-8 | cytosol | 1.1.2.3 | WP_038214882.1 or WP_051952964.1 | -
Pyruvate oxidase | H2O + Pyruvate + Ubiquinone-8 -> Acetate + CO2 + Ubiquinol-8 | cytosol | - | WP_038216772.1 | -
NADH dehydrogenase (ubiquinone-8 ) | H+ + Nicotinamide adenine dinucleotide - reduced + Ubiquinone-8 -> Nicotinamide adenine dinucleotide + Ubiquinol-8 | cytosol | - | WP_038203182.1 | -
NADPH Quinone Reductase (Ubiquinone-8) | H+ + Nicotinamide adenine dinucleotide phosphate - reduced + Ubiquinone-8 -> Nicotinamide adenine dinucleotide phosphate + Ubiquinol-8 | cytosol | - | WP_038205294.1 | -
NAD transhydrogenase | Nicotinamide adenine dinucleotide + Nicotinamide adenine dinucleotide phosphate - reduced -> Nicotinamide adenine dinucleotide - reduced + Nicotinamide adenine dinucleotide phosphate | cytosol | 1.6.1.3 | WP_038200344.1 and WP_038200345.1 | -
Nitrite Reductase (NADH) | 5 H+ + 3 Nicotinamide adenine dinucleotide - reduced + Nitrite -> 2 H2O + 3 Nicotinamide adenine dinucleotide + Ammonium | cytosol | 1.7.1.4 | WP_038216105.1 and WP_038216108.1 | -
QRr | H+ + Nicotinamide adenine dinucleotide phosphate - reduced + Ubiquinone -> Nicotinamide adenine dinucleotide phosphate + Ubiquinol | cytosol | - | WP_038208714.1 | -
Succinate dehyrdogenase | Flavin adenine dinucleotide reduced + Ubiquinone-8 -> Flavin adenine dinucleotide oxidized + Ubiquinol-8 | cytosol | - | WP_038208447.1 and WP_038208451.1 and WP_038208452.1 and WP_038208454.1 | -
Succinate dehydrogenase (irreversible) | Ubiquinone-8 + Succinate -> Fumarate + Ubiquinol-8 | cytosol | - | WP_038208447.1 and WP_038208451.1 and WP_038208452.1 and WP_038208454.1 | -
NAD(P) transhydrogenase | Nicotinamide adenine dinucleotide - reduced [cytosol] + Nicotinamide adenine dinucleotide phosphate [cytosol] + 2 H+ [extracellular space] -> 2 H+ [cytosol] + Nicotinamide adenine dinucleotide [cytosol] + Nicotinamide adenine dinucleotide phosphate - reduced [cytosol] | several | 1.6.1.1 | WP_038200344.1 and WP_038200345.1 | -
NAD(P) transhydrogenase (periplasm) | Nicotinamide adenine dinucleotide - reduced [cytosol] + Nicotinamide adenine dinucleotide phosphate [cytosol] + 2 H+ [periplasm] -> 2 H+ [cytosol] + Nicotinamide adenine dinucleotide [cytosol] + Nicotinamide adenine dinucleotide phosphate - reduced [cytosol] | several | 1.6.1.1 | WP_038200344.1 and WP_038200345.1 | -
Thioredoxin reductase (NADPH) | H+ + Nicotinamide adenine dinucleotide phosphate - reduced + Oxidized thioredoxin -> Nicotinamide adenine dinucleotide phosphate + Reduced thioredoxin | cytosol | 1.8.1.9 | WP_038202926.1 or WP_038206837.1 or WP_038209458.1 or WP_038213339.1 or WP_038215957.1 or (WP_038206837.1 and WP_038213339.1) or (WP_038206837.1 and WP_038215789.1) | -
Crotonobetainyl-CoA: carnitine CoA transferase | L-Carnitine + Crotonobetainyl-CoA <-> L-Carnitinyl-CoA + Crotonobetaine | cytosol | 2.8.3.21 | WP_038204686.1 | -
Carnityl-CoA dehydratse | L-Carnitinyl-CoA <-> Crotonobetainyl-CoA + H2O | cytosol | 4.2.1.149 | WP_038200276.1 | -
CYO1b | 0.5 O2 + 2 Ferrocytochrome c C42H53FeN8O6S2 -> H2O + 2 Ferricytochrome c | cytosol | - | (WP_038204533.1 and WP_038204536.1 and WP_038204539.1 and WP_038204542.1) or (WP_038207573.1 and WP_038207577.1 and WP_038207579.1 and WP_038207585.1) | -
CYO1 KT | 2 H+ [cytosol] + Ubiquinol-8 [cytosol] + 2 Ferricytochrome c [cytosol] -> Ubiquinone-8 [cytosol] + 2 H+ [periplasm] + 2 Ferrocytochrome c C42H53FeN8O6S2 [cytosol] | several | - | WP_038209586.1 and WP_038209589.1 and WP_038209592.1 | -
Cytochrome oxidase bd (menaquinol-8: 2 protons) (periplasm) | 2 H+ [cytosol] + Menaquinol 8 [cytosol] + 0.5 O2 [cytosol] -> H2O [cytosol] + Menaquinone 8 [cytosol] + 2 H+ [periplasm] | several | - | WP_038218224.1 and WP_051954107.1 | -
L-Lactate dehydrogenase (menaquinone) | L-Lactate + Menaquinone 8 -> Menaquinol 8 + Pyruvate | cytosol | 1.1.2.3 | WP_038214882.1 or WP_051952964.1 | -
NADH dehydrogenase (menaquinone-8 & 0 protons) | H+ + Menaquinone 8 + Nicotinamide adenine dinucleotide - reduced -> Menaquinol 8 + Nicotinamide adenine dinucleotide | cytosol | - | WP_038203182.1 or WP_038212675.1 | -
NADPH Quinone Reductase (Menaquinone-8) | H+ + Menaquinone 8 + Nicotinamide adenine dinucleotide phosphate - reduced -> Menaquinol 8 + Nicotinamide adenine dinucleotide phosphate | cytosol | - | WP_038212675.1 | -
Dimethyl sulfoxide reductase (Demethylmenaquinol 8) | 2-Demethylmenaquinol 8 [cytosol] + Dimethyl sulfoxide [extracellular space] -> 2-Demethylmenaquinone 8 [cytosol] + Dimethyl sulfide [extracellular space] + H2O [extracellular space] | several | - | - | -
NADH dehydrogenase (demethylmenaquinone-8 & 0 protons) | 2-Demethylmenaquinone 8 + H+ + Nicotinamide adenine dinucleotide - reduced -> 2-Demethylmenaquinol 8 + Nicotinamide adenine dinucleotide | cytosol | - | WP_038203182.1 | -